One subsystem of EMBL GEMs Tessaracoccus bendigoensis DSM 12906, a genome-scale metabolic model of Tessaracoccus bendigoensis DSM 12906: 83 reactions and 69 genes.
The model file names no subsystems; reactions are grouped by the subsystem or pathway that their identifiers have in BiGG, VMH, KEGG or MetaCyc, so a group may be only a fragment of its pathway.

1. 2hh24dd hydratase
   H2O + 2-Hydroxyhepta-2-4-dienedioate -> 2,4-Dihydroxyhept-2-enedioate  (cytosol)
   Genes: WP_073191147.1

2. 2,4-dihydroxyhept-2-ene-1,7-dioic acid aldolase, EC 4.1.2.52
   2,4-Dihydroxyhept-2-enedioate -> Pyruvate + Succinic semialdehyde  (cytosol)

3. N-acetylmuramate 6-phosphate hydrolase, EC 4.2.1.126
   N-acetylmuramate 6-phosphate + H2O -> N-Acetyl-D-glucosamine 6-phosphate + D-Lactate  (cytosol)

4. N-acetylglucosamine-6-phosphate deacetylase, EC 3.5.1.25
   N-Acetyl-D-glucosamine 6-phosphate + H2O -> Acetate + D-Glucosamine 6-phosphate  (cytosol)
   Genes: WP_073190246.1

5. Glucosamine-6-phosphate deaminase, EC 3.5.99.6
   D-Glucosamine 6-phosphate + H2O -> D-Fructose 6-phosphate + Ammonium  (cytosol)
   Genes: WP_073190368.1

6. D-fructose 6-phosphate phosphatase
   D-Fructose 6-phosphate + H2O -> D-Fructose + Phosphate  (cytosol)
   Genes: WP_084189662.1

7. Hexokinase (D-fructose:ATP), EC 2.7.1.4
   ATP + D-Fructose -> ADP + D-Fructose 6-phosphate + H+  (cytosol)
   Genes: WP_073186289.1 or WP_073186700.1 or WP_073190311.1

8. Mannose-6-phosphate isomerase, EC 5.3.1.8
   D-Mannose 6-phosphate <-> D-Fructose 6-phosphate  (cytosol)
   Genes: WP_073185325.1 or WP_073187371.1

9. Xylose isomerase, EC 5.3.1.5
   D-Glucose <-> D-Fructose  (cytosol)
   Genes: WP_073186699.1

10. N-acetylmannosamine 6-phosphate epimerase, EC 5.1.3.9
   N-Acetyl-D-mannosamine 6-phosphate <-> N-Acetyl-D-glucosamine 6-phosphate  (cytosol)
   Genes: WP_073189088.1

11. Alcohol dehydrogenase (glycerol), EC 1.1.1.72
   D-Glyceraldehyde + H+ + NADH <-> Glycerol + NAD+  (cytosol)
   Genes: WP_073186707.1

12. Glycerol kinase, EC 2.7.1.30
   ATP + Glycerol -> ADP + Glycerol 3-phosphate + H+  (cytosol)
   Genes: WP_073185845.1

13. Glycerol-3-phosphatase, EC 3.1.3.21
   Glycerol 3-phosphate + H2O -> Glycerol + Phosphate  (cytosol)
   Genes: WP_084189639.1 or WP_084189662.1

14. N-acetyl-D-mannosamine kinase, EC 2.7.1.60
   N-Acetyl-D-mannosamine + ATP -> N-Acetyl-D-mannosamine 6-phosphate + ADP + H+  (cytosol)

15. L-arabinose isomerase, EC 5.3.1.4
   L-Arabinose <-> L-Ribulose  (cytosol)
   Genes: WP_073186267.1

16. L-ribulokinase (L-ribulose), EC 2.7.1.16
   ATP + L-Ribulose -> ADP + H+ + L-Ribulose 5-phosphate  (cytosol)
   Genes: WP_073188651.1

17. L-ribulose-phosphate 4-epimerase, EC 5.1.3.4
   L-Ribulose 5-phosphate <-> D-Xylulose 5-phosphate  (cytosol)
   Genes: WP_073186268.1

18. Arginine deiminase, EC 3.5.3.6
   L-Arginine + H2O -> L-Citrulline + Ammonium  (cytosol)
   Genes: WP_073188855.1

19. 6-phospho-beta-glucosidase
   H2O + 6pgg c -> D-Glucose 6-phosphate + D-Glucose  (cytosol)
   Genes: WP_073190577.1

20. Phosphoglucomutase, EC 5.4.2.5
   D-Glucose 1-phosphate <-> D-Glucose 6-phosphate  (cytosol)
   Genes: WP_073186206.1 or WP_073188226.1 or WP_084189699.1

21. Alpha,alpha-trehalose-phosphate synthase (UDP-forming), EC 2.4.1.15
   D-Glucose 6-phosphate + UDPglucose -> H+ + Alpha,alpha'-Trehalose 6-phosphate + UDP  (cytosol)
   Genes: WP_073187316.1

22. Trehalose-6-phosphate hydrolase, EC 3.2.1.93
   H2O + Alpha,alpha'-Trehalose 6-phosphate -> D-Glucose 6-phosphate + D-Glucose  (cytosol)
   Genes: WP_073186068.1 or WP_084189529.1

23. Trehalose-phosphatase, EC 3.1.3.12
   H2O + Alpha,alpha'-Trehalose 6-phosphate -> Phosphate + Trehalose  (cytosol)
   Genes: WP_073187314.1

24. Maltose trehalose isomerase, EC 5.4.99.16
   Trehalose <-> Maltose  (cytosol)
   Genes: WP_073186204.1

25. Amylomaltase (maltotriose), EC 2.4.1.25
   Maltose + Maltotriose -> D-Glucose + Maltotetraose  (cytosol)
   Genes: WP_073187436.1

26. Amylomaltase (maltotetraose), EC 2.4.1.25
   Maltose + Maltotetraose -> D-Glucose + Maltopentaose  (cytosol)
   Genes: WP_073187436.1

27. Amylomaltase (maltopentaose), EC 2.4.1.25
   Maltose + Maltopentaose -> D-Glucose + Maltohexaose  (cytosol)
   Genes: WP_073187436.1

28. Amylomaltase (maltohexaose), EC 2.4.1.25
   Maltose + Maltohexaose -> D-Glucose + Maltoheptaose  (cytosol)
   Genes: WP_073187436.1

29. Maltodextrin glucosidase (maltoheptaose), EC 3.2.1.20
   H2O + Maltoheptaose -> D-Glucose + Maltohexaose  (cytosol)
   Genes: WP_073186068.1 or WP_073186415.1

30. Maltodextrin glucosidase (maltohexaose), EC 3.2.1.20
   H2O + Maltohexaose -> D-Glucose + Maltopentaose  (cytosol)
   Genes: WP_073186068.1 or WP_073186415.1

31. Maltodextrin glucosidase (maltopentaose), EC 3.2.1.74
   H2O + Maltopentaose -> D-Glucose + Maltotetraose  (cytosol)
   Genes: WP_073186068.1 or WP_073186415.1

32. Maltodextrin glucosidase (maltotetraose)
   H2O + Maltotetraose -> D-Glucose + Maltotriose  (cytosol)
   Genes: WP_073186068.1 or WP_073186415.1

33. Maltodextrin glucosidase (maltotriose), EC 3.2.1.20
   H2O + Maltotriose -> D-Glucose + Maltose  (cytosol)
   Genes: WP_073186068.1 or WP_073186415.1

34. Maltooligosyltrehalose synthase (maltotetraose)
   Maltotetraose -> Maltosyltrehalose  (cytosol)
   Genes: WP_073186202.1

35. Maltooligosyltrehalose trehalohydrolase (maltosyltrehalose)
   H2O + Maltosyltrehalose -> Maltose + Trehalose  (cytosol)
   Genes: WP_073186203.1

36. Maltooligosyltrehalose synthase (maltopentaose)
   Maltopentaose -> Maltotriosyltrehalose  (cytosol)
   Genes: WP_073186202.1

37. Maltooligosyltrehalose trehalohydrolase (maltotriosyltrehalose)
   H2O + Maltotriosyltrehalose -> Maltotriose + Trehalose  (cytosol)
   Genes: WP_073186203.1

38. Maltooligosyltrehalose synthase (maltohexaose)
   Maltohexaose -> Maltotetraosyltrehalose  (cytosol)
   Genes: WP_073186202.1

39. Maltooligosyltrehalose trehalohydrolase (maltotetraosyltrehalose)
   H2O + Maltotetraosyltrehalose -> Maltotetraose + Trehalose  (cytosol)
   Genes: WP_073186203.1

40. Maltooligosyltrehalose synthase (maltoheptaose)
   Maltoheptaose -> Maltopentaosyltrehalose  (cytosol)
   Genes: WP_073186202.1

41. Maltooligosyltrehalose trehalohydrolase (maltopentaosyltrehalose)
   H2O + Maltopentaosyltrehalose -> Maltopentaose + Trehalose  (cytosol)
   Genes: WP_073186203.1

42. Cytidine hydrolase, EC 3.2.2.8
   Cytidine + H2O -> Cytosine + D-Ribose  (cytosol)
   Genes: WP_073189051.1

43. Ribokinase, EC 2.7.1.15
   ATP + D-Ribose -> ADP + H+ + Alpha-D-Ribose 5-phosphate  (cytosol)
   Genes: WP_073191030.1 or WP_084189616.1

44. Phosphopentomutase, EC 5.4.2, 5.4.2.2, 5.4.2.7
   Alpha-D-Ribose 1-phosphate <-> Alpha-D-Ribose 5-phosphate  (cytosol)
   Genes: WP_073188226.1

45. Ribose 5-phosphate phosphatase
   H2O + Alpha-D-Ribose 5-phosphate -> Phosphate + D-Ribose  (cytosol)
   Genes: WP_084189662.1

46. Diacetylchitobiose-6-phosphate hydrolase
   Diacetylchitobiose-6-phosphate + H2O -> N-Acetyl-D-glucosamine + N-Acetyl-D-glucosamine 6-phosphate  (cytosol)
   Genes: WP_073190577.1

47. Deoxyribokinase, EC 2.7.1.15
   ATP + Deoxyribose -> 2-Deoxy-D-ribose 5-phosphate + ADP + H+  (cytosol)
   Genes: WP_073191030.1

48. Deoxyribose-phosphate aldolase, EC 4.1.2.4
   2-Deoxy-D-ribose 5-phosphate -> Acetaldehyde + Glyceraldehyde 3-phosphate  (cytosol)
   Genes: WP_073188691.1

49. Aldehyde dehydrogenase (acetaldehyde, NAD), EC 1.2.1.5
   Acetaldehyde + H2O + NAD+ -> Acetate + 2 H+ + NADH  (cytosol)
   Genes: WP_073189603.1

50. Tagatose-bisphosphate aldolase, EC 4.1.2.40
   D-Tagatose 1,6-biphosphate <-> Dihydroxyacetone phosphate + Glyceraldehyde 3-phosphate  (cytosol)

51. D(-)-tartrate dehydratase, EC 4.2.1.81
   D-tartrate -> H2O + Oxaloacetate  (cytosol)
   Genes: WP_073190168.1

52. Beta-fructofuranosidase, EC 3.2.1.26
   H2O + Sucrose 6-phosphate -> D-Fructose + D-Glucose 6-phosphate  (cytosol)
   Genes: WP_073185923.1

53. Fructose-1-phosphate kinase, EC 2.7.1.56
   ATP + D-Fructose 1-phosphate -> ADP + D-Fructose 1,6-bisphosphate + H+  (cytosol)
   Genes: WP_073185432.1

54. A-galactosidase (melibiose), EC 3.2.1.22
   H2O + Melibiose -> D-Galactose + D-Glucose  (cytosol)
   Genes: WP_073186415.1 or WP_073190323.1

55. Galactokinase, EC 2.7.1.6
   ATP + D-Galactose <-> ADP + Alpha-D-Galactose 1-phosphate + H+  (cytosol)
   Genes: WP_073186487.1 or WP_073187072.1

56. Galactitol-1-phosphate dehydrogenase, EC 1.1.1.251, 1.1.1.
   Galactitol 1-phosphate + NAD+ <-> H+ + NADH + D-Tagatose 6-phosphate  (cytosol)

57. Phosphofructokinase, EC 2.7.1.56
   ATP + D-Tagatose 6-phosphate -> ADP + H+ + D-Tagatose 1,6-biphosphate  (cytosol)
   Genes: WP_073187282.1 or WP_073188620.1

58. Gluconokinase, EC 2.7.1.12
   ATP + D-Gluconate -> 6-Phospho-D-gluconate + ADP + H+  (cytosol)
   Genes: WP_073189038.1

59. Hydroxypyruvate reductase (NADH), EC 1.1.1.81
   H+ + Hydroxypyruvate + NADH -> (R)-Glycerate + NAD+  (cytosol)
   Genes: WP_073189182.1

60. Ketoinositol reductase
   Myo-Inositol + NADP+ <-> H+ + NADPH + 2-Inosose  (cytosol)
   Genes: WP_073187104.1 or WP_073188080.1

61. B-galactosidase, EC 3.2.1.23
   H2O + Lactose -> D-Galactose + D-Glucose  (cytosol)
   Genes: WP_073186587.1 or WP_073186992.1 or WP_073187514.1 or WP_084189503.1

62. B-galactosidase, EC 3.2.1.23
   H2O + Lactose -> D-Galactose + D-Glucose  (periplasm)
   Genes: WP_073185346.1 or WP_073186992.1

63. Lactaldehyde dehydrogenase, EC 1.2.1.22
   H2O + L-Lactaldehyde + NAD+ -> 2 H+ + L-Lactate + NADH  (cytosol)
   Genes: WP_073186707.1

64. Lacaldehyde reductase (S-propane-1,2-diol forming), EC 1.1.1.77
   H+ + L-Lactaldehyde + NADH <-> (S)-Propane-1,2-diol + NAD+  (cytosol)
   Genes: WP_073189603.1

65. 2-Oxobutanoate formate lyase, EC 2.3.1.54
   2-Oxobutanoate + CoA -> Formate + Propanoyl-CoA  (cytosol)
   Genes: WP_073187815.1 or (WP_073187815.1 and WP_084189504.1)

66. Pyruvate synthase
   2-Oxobutanoate + CoA + Ferredoxin (oxidized form 4:2) <-> CO2 + H+ + Propanoyl-CoA + Ferredoxin (reduced form 4:2)  (cytosol)

67. 4-methyl-2-oxopentaoate dehydrogenase (ferredoxin)
   4-Methyl-2-oxopentanoate + CoA + Ferredoxin (oxidized form 4:2) <-> CO2 + H+ + Isovaleryl-CoA + Ferredoxin (reduced form 4:2)  (cytosol)

68. 3-methyl-2-oxopentanoate dehydrogenase (ferredoxin)
   (S)-3-Methyl-2-oxopentanoate + CoA + Ferredoxin (oxidized form 4:2) <-> CO2 + H+ + 2-Methylbutanoyl-CoA + Ferredoxin (reduced form 4:2)  (cytosol)

69. 3-oxoacid CoA-transferase (Succinyl-CoA: 3-methylbutanoate)
   Succinyl-CoA + 3-Methylbutanoic acid <-> Succinate + Isovaleryl-CoA  (cytosol)
   Genes: WP_073188100.1

70. Propanoyl-CoA: succinate CoA-transferase, EC 2.8.3.1
   Propanoyl-CoA + Succinate -> Propionate (n-C3:0) + Succinyl-CoA  (cytosol)
   Genes: WP_073191162.1

71. Propionate kinase, EC 2.7.2.15
   ADP + Propanoyl phosphate <-> ATP + Propionate (n-C3:0)  (cytosol)
   Genes: WP_073187134.1 or WP_073187314.1

72. Methylmalonyl-CoA mutase, EC 5.4.99.2
   Succinyl-CoA -> (R)-Methylmalonyl-CoA  (cytosol)
   Genes: WP_073189761.1 and WP_073189762.1

73. Methylmalonyl-CoA epimerase, EC 5.1.99.1
   (R)-Methylmalonyl-CoA <-> (S)-Methylmalonyl-CoA  (cytosol)
   Genes: WP_073186208.1

74. Methylmalonyl-CoA decarboxylase, EC 4.1.1.9
   H+ + (S)-Methylmalonyl-CoA -> CO2 + Propanoyl-CoA  (cytosol)

75. Phosphate acetyltransferase, EC 2.3.1.8
   Phosphate + Propanoyl-CoA -> CoA + Propanoyl phosphate  (cytosol)

76. Phosphomannomutase, EC 5.4.2.8
   D-Mannose 1-phosphate <-> D-Mannose 6-phosphate  (cytosol)
   Genes: WP_073187382.1 or WP_073188226.1 or WP_073190764.1 or WP_084189600.1

77. Mannose 6-phosphate phosphatase
   H2O + D-Mannose 6-phosphate -> D-Mannose + Phosphate  (cytosol)
   Genes: WP_073189924.1 or WP_084189662.1

78. Hexokinase (D-mannose:ATP), EC 2.7.1.7
   ATP + D-Mannose -> ADP + H+ + D-Mannose 6-phosphate  (cytosol)
   Genes: WP_073186700.1

79. Sucrose hydrolyzing enzyme, EC 3.2.1.48
   H2O + Sucrose -> D-Fructose + D-Glucose  (cytosol)
   Genes: WP_073185923.1 or WP_073186068.1

80. UDPglucose 4-epimerase, EC 5.1.3.2
   UDPglucose <-> UDPgalactose  (cytosol)
   Genes: WP_073185852.1 or WP_073191235.1 or WP_084189602.1

81. Uridine hydrolase, EC 3.2.2.3
   H2O + Uridine -> D-Ribose + Uracil  (cytosol)
   Genes: WP_073189051.1

82. Xylose isomerase, EC 5.3.1.5
   D-Xylose <-> D-Xylulose  (cytosol)
   Genes: WP_073186699.1

83. Xylulokinase, EC 2.7.1.17
   ATP + D-Xylulose -> ADP + H+ + D-Xylulose 5-phosphate  (cytosol)
   Genes: WP_073191473.1

Genes: WP_073191147.1, WP_073190246.1, WP_073186707.1, WP_073189603.1, WP_073187436.1, WP_073189088.1, WP_073186267.1, WP_073188855.1, WP_073190577.1, WP_073189051.1, WP_073191030.1, WP_073188691.1, WP_073190168.1, WP_084189662.1, WP_073185923.1, WP_073185432.1, WP_084189639.1, WP_073190368.1, WP_073186487.1, WP_073187072.1, WP_073186415.1, WP_073190323.1, WP_073185845.1, WP_073189038.1, WP_073186700.1, WP_073186289.1, WP_073190311.1, WP_073189182.1, WP_073187104.1, WP_073188080.1, WP_073186587.1, WP_073186992.1, WP_073187514.1, WP_084189503.1, WP_073185346.1, WP_073185325.1, WP_073187371.1, WP_073186068.1, WP_073186208.1, WP_073189761.1, WP_073189762.1, WP_073189924.1, WP_073186203.1, WP_073186202.1, WP_073186204.1, WP_073187815.1, WP_084189504.1, WP_073188100.1, WP_073187282.1, WP_073188620.1, WP_073186206.1, WP_073188226.1, WP_084189699.1, WP_073187382.1, WP_073190764.1, WP_084189600.1, WP_073187134.1, WP_073187314.1, WP_073191162.1, WP_084189616.1, WP_073188651.1, WP_073186268.1, WP_084189529.1, WP_073187316.1, WP_073185852.1, WP_073191235.1, WP_084189602.1, WP_073186699.1, WP_073191473.1

Subsystem: Alternate Carbon Metabolism